Organism: Helicobacter didelphidarum. Proteins placed by automatic annotation (unreviewed entries).

Other members. Genes: CQA53_06945 (A0A3D8IID8)

Pathway: UDP-alpha-D-xylose biosynthesis (nucleotide-sugar biosynthesis) in Helicobacter didelphidarum.
